MapMan bin: Protein homeostasis > proteolysis > serine-type peptidase activities > S8-class protease (subtilisin) families > protease (SBT6.2)
Species: Lotus japonicus
Database: MapMan bin assignment (PLAZA 5.0)
Identifier: 19.4.2.1.7
Parent bin: Protein homeostasis > proteolysis > serine-type peptidase activities > S8-class protease (subtilisin) families

Genes assigned to this bin (2):
- Lj2g0000053
- Lj5g0010480
